Organism: Floricoccus penangensis ML061-4, genome GCF_023704295.1 (Bacilli); 3 of 11 orthologous groups of one pathway present.

- ThiD, Hydroxymethylpyrimidine/phosphomethylpyrimidine kinase (COG0351; EC 2.7.1.49;EC 2.7.4.7): KIW23_RS09940 (WP_251314806.1, 270 aa)
- ThiI, Adenylyl- and sulfurtransferase ThiI (COG0301; EC 2.8.1.4): KIW23_RS01480 (WP_251315128.1, 404 aa)
- ThiN, Thiamine pyrophosphokinase (COG1564; EC 2.7.6.2): KIW23_RS04500 (WP_251315534.1, 203 aa)
Not found in this genome: ThiC (COG0422), ThiS (COG2104), ThiE (COG0352), ThiG (COG2022), ThiH (COG1060), ThiL (COG0611), ThiM (COG2145), ThiR (COG1992)

Pathway or system: Thiamine biosynthesis.
